purine nucleobases degradation II (anaerobic) in Chlorella ohadii
Subsystem of Chlorella Ohadii GEM (fayazsoleymani/c_ohadii_GEM), a genome-scale metabolic model of Chlorella ohadii. It holds 10 reactions and 11 genes.

- triacontanoate + oxygen + Red-NADPH-Hemoprotein-Reductases => 30-hydroxytriacontanoate + H2O + Ox-NADPH-Hemoprotein-Reductases in the endoplasmicReticulum. triacontanoate omega-hydroxylase (EC 1.14.14.177), encoded by KAI7841363.1.
- Hex-2-enoyl-ACPs + H+ + NADH => NAD+ + Hexanoyl-ACPs in the chloroplast. hexanoyl-[acp] reductase;hexanoyl-[acyl-carrier-protein] reductase (EC 1.3.1.9), encoded by KAI7843055.1.
- (3S)-3-hydroxy-L-arginine => guanidinium + (S)-1-pyrroline-5-carboxylate + H2O + H+ in the cytoplasm. L-hydroxyarginine lyase, no gene assigned.
- L-histidine [mitochondrion] => L-histidine [cytoplasm]. tRXN_HIS_mi_cy, no gene assigned.
- UMP [mitochondrion] => UMP [cytoplasm]. tRXN_UMP_mi_cy, no gene assigned.
- hn [extracellular] => hn [endoplasmicReticulum]. tRXN_C00205_ex_en, no gene assigned.
- L-alanine + hydroxypyruvate => L-serine + pyruvate in the cytoplasm. serine--pyruvate aminotransferase;serine-pyruvate aminotransferase (EC 2.6.1.51), encoded by KAI7845829.1.
- H+ + NADPH + L-aspartyl-4-phosphate => phosphate + NADP+ + L-aspartate 4-semialdehyde in the mitochondrion. aspartate-semialdehyde dehydrogenase;aspartate semialdehyde dehydrogenase;aspartate-beta-semialdehyde dehydrogenase (EC 1.2.1.11), encoded by KAI7841084.1.
- NAD-P-OR-NOP + Plastoquinols => H+ + NADH-P-OR-NOP + PLASTOQUINONE in the chloroplast. NAD(P)H: plastoquinone dehydrogenase (EC 1.6.5.2), encoded by KAI7846469.1 or KAI7841455.1 or KAI7836386.1 or KAI7836387.1 or KAI7837412.1 or KAI7837687.1 or KAI7837688.1.
- Anthranilate [chloroplast] => anthranilate [cytoplasm]. tRXN_ANTHRANILATE_ch_cy, no gene assigned. Closed in the default model.

Genes: KAI7841363.1, KAI7843055.1, KAI7845829.1, KAI7841084.1, KAI7846469.1, KAI7841455.1, KAI7836386.1, KAI7836387.1, KAI7837412.1, KAI7837687.1, KAI7837688.1